A KEGG organism pathway
Organism: Metarhizium brunneum (Eukaryotes > Fungi > Ascomycetes > Sordariomycetes)
Derived from the reference map by orthology, which does not show that the pathway is active here.

## Interactions and regulation (reference wiring, genes placed by orthology)
  RAS/ras-2 activates TPK2/Pka-C3.
  TPK2/Pka-C3 indirectly inhibits ATG1 and ATG13 by phosphorylation.
  ATG13 activates ATG9 and ATG1.
  ATG1 activates ATG9 and ATG2 by phosphorylation.
  ATG2 activates ATG9 and ATG18.
  ATG9 binds ATG27 and ATG11.
  ATG9 activates ATG18.
  mip1 binds tor2.
  LST8 binds tor2.
  The complex of ATG1 + SNF1_1 + Camkk1 activates SNF1_1 by phosphorylation.
  SNF1_1 indirectly activates ATG1.
  arp2 group (arp2, arp-3, arpc5-c, ARC19, ARC18, arc1, arc2) activates ATG11.
  lcb2/lcb1 inhibits the complex of mip1 + tor2 + LST8.
  The complex of mip1 + tor2 + LST8 activates SCH9 by phosphorylation.
  The complex of mip1 + tor2 + LST8 inhibits ATG13 by phosphorylation.
  SCH9 inhibits spm1 and cek1.
  spm1 inhibits TPK2/Pka-C3 by phosphorylation.
  The complex of gcn2 + tif211 + mip1 + tor2 + LST8 inhibits gcn2 by phosphorylation.
  gcn2 activates tif211 by phosphorylation.
  The complex of G6M90_00g024210 + mip1 + tor2 + LST8 + pph-1 activates G6M90_00g024210 by phosphorylation.
  G6M90_00g024210 activates pph-1.
  pph-1 indirectly inhibits ATG1 by dephosphorylation.
  Tiprl inhibits G6M90_00g024210.
  VPS30 binds PI3K2.
  PI3K2 activates 1-Phosphatidyl-D-myo-inositol by phosphorylation.
  ARG82 indirectly inhibits 1-Phosphatidyl-1D-myo-inositol 3-phosphate.
  1-Phosphatidyl-1D-myo-inositol 3-phosphate activates ATG18.
  G6M90_00g006970 activates PI3K2.
  SAC1 activates 1-Phosphatidyl-1D-myo-inositol 3-phosphate by dephosphorylation.
  G6M90_00g031970 indirectly inhibits 1-Phosphatidyl-1D-myo-inositol 3-phosphate.
  ATG7 activates ATG12 and ATG8.
  ATG10 activates ATG12.
  ATG5 binds ATG12.
  The complex of ATG12 + ATG5 indirectly activates ATG8.
  The complex of ATG12 + ATG5 activates ATG3.
  ATG3 activates ATG8.
  ATG4 activates ATG8.
  ATG4 inhibits the complex of Phosphatidylethanolamine + ATG8.

## Genes
  lcb2 (26240072): serine palmitoyltransferase [K00654; EC 2.3.1.50]
  lcb1 (26240128): serine palmitoyltransferase [K00654; EC 2.3.1.50]
  PI3K2 (26245270): phosphatidylinositol 3-kinase [K00914; EC 2.7.1.137]
  ARG82 (26242088): inositol-polyphosphate multikinase [K00915; EC 2.7.1.140, 2.7.1.151]
  SPM1 (26244249): cerevisin [K01336; EC 3.4.21.48, 3.4.21.-]
  tif211 (26237831): translation initiation factor 2 subunit 1 [K03237]
  TPK2 (26238456): protein kinase A [K04345; EC 2.7.11.11]
  Pka-C3 (26245257): protein kinase A [K04345; EC 2.7.11.11]
  pph-1 (26237590): serine/threonine-protein phosphatase 2A catalytic subunit [K04382; EC 3.1.3.16]
  spm1 (26241316): mitogen-activated protein kinase 7 [K04464; EC 2.7.11.24]
  arpc5-c (26247374): actin related protein 2/3 complex, subunit 5 [K05754]
  ARC19 (26243824): actin related protein 2/3 complex, subunit 4 [K05755]
  ARC18 (26244047): actin related protein 2/3 complex, subunit 3 [K05756]
  arc1 (26240707): actin related protein 2/3 complex, subunit 1A/1B [K05757]
  arc2 (26240472): actin related protein 2/3 complex, subunit 2 [K05758]
  sec18 (26241918): vesicle-fusing ATPase [K06027; EC 3.6.4.6]
  PHO85 (26244795): negative regulator of the PHO system [K06655; EC 2.7.11.22]
  ATG22_2 (26240843): MFS transporter, UMF1 family [K06902]
  tor2 (26239986): serine/threonine-protein kinase mTOR [K07203; EC 2.7.11.1]
  mip1 (26245332): regulatory associated protein of mTOR [K07204]
  G6M90_00g031970 (26243933): inositol-hexakisphosphate 5-kinase [K07756; EC 2.7.4.21]
  RAS (26237771): GTPase KRas [K07827]
  ras-2 (26241516): GTPase KRas [K07827]
  G6M90_00g062830 (26244548): Ras-related protein Rab-7A [K07897; EC 3.6.5.2]
  LST8 (26238828): target of rapamycin complex subunit LST8 [K08266]
  ATG1 (26244924): serine/threonine-protein kinase ULK2 [K08269; EC 2.7.11.1]
  ATG11 (26240501): autophagy-related protein 11 [K08330]
  ATG13 (26239857): autophagy-related protein 13 [K08331]
  G6M90_00g006970 (26239257): phosphoinositide-3-kinase, regulatory subunit 4 [K08333; EC 2.7.11.1]
  VPS30 (26242940): beclin [K08334]
  ATG12 (90967648): ubiquitin-like protein ATG12 [K08336]
  ATG7 (26241432): ubiquitin-like modifier-activating enzyme ATG7 [K08337]
  ATG5 (26241608): autophagy-related protein 5 [K08339]
  ATG8 (26241825): GABA(A) receptor-associated protein [K08341]
  ATG4 (26240145): cysteine protease ATG4 [K08342; EC 3.4.22.-]
  ATG3 (26245453): ubiquitin-like-conjugating enzyme ATG3 [K08343]
  vti1 (26241880): vesicle transport through interaction with t-SNAREs 1 [K08493]
  YKT6 (26237573): synaptobrevin homolog YKT6 [K08516]
  Vps45 (26242785): vacuolar protein sorting-associated protein 45 [K12479]
  SNF1_1 (26240400): carbon catabolite-derepressing protein kinase [K12761; EC 2.7.11.1]
  cek1 (26243301): serine/threonine-protein kinase RIM15 [K12767; EC 2.7.11.36]
  avt3_0 (26242780): solute carrier family 36 (proton-coupled amino acid transporter) [K14209]
  avt3_1 (26244539): solute carrier family 36 (proton-coupled amino acid transporter) [K14209]
  G6M90_00g050100 (26242459): alpha-soluble NSF attachment protein [K15296]
  gcn2 (26244555): eukaryotic translation initiation factor 2-alpha kinase 4 [K16196; EC 2.7.11.1]
  arp2 (26247700): actin-related protein 2 [K17260]
  G6M90_00g024210 (26237603): immunoglobulin-binding protein 1 [K17606]
  Tiprl (26238604): type 2A phosphatase activator TIP41 [K17607]
  ATG10 (90968178): ubiquitin-like-conjugating enzyme ATG10 [K17888]
  G6M90_00g057090 (26242707): lipase ATG15 [K17900; EC 3.1.1.3]
  ATG2 (26241322): autophagy-related protein 2 [K17906]
  ATG9 (26240153): autophagy-related protein 9 [K17907]
  ATG18 (26239158): autophagy-related protein 18 [K17908]
  SAC1 (26244840): myotubularin-related protein 6/7/8 [K18083; EC 3.1.3.64, 3.1.3.95]
  arp-3 (26241872): actin-related protein 3 [K18584]
  SCH9 (26240581): serine/threonine protein kinase SCH9 [K19800; EC 2.7.11.1]
  vps-39 (26244731): vacuolar protein sorting-associated protein 3 [K20177]
  VPS8 (26242893): vacuolar protein sorting-associated protein 8 [K20178]
  VPS11 (26243907): vacuolar protein sorting-associated protein 11 [K20179]
  G6M90_00g056550 (26242658): vacuolar protein sorting-associated protein 16 [K20180]
  vps18 (26244874): vacuolar protein sorting-associated protein 18 [K20181]
  Vps33a (26238693): vacuolar protein sorting-associated protein 33A [K20182]
  vam6 (26239116): Vam6/Vps39-like protein vacuolar protein sorting-associated protein 39 [K20183]
  VPS41 (26240330): vacuolar protein sorting-associated protein 41 [K20184]
  MON1 (26240425): vacuolar fusion protein MON1 [K20195]
  ATG27 (26244066): autophagy-related protein 27 [K21141]
  Camkk1 (26243940): SNF1-activating kinase 1 [K21157; EC 2.7.11.1]
  pas1 (26245605): PHO85 cyclin-5 [K21197]

Name of this pathway: Autophagy - yeast - Metarhizium brunneum
KEGG pathway mbrn04138
Class: Cellular Processes > Transport and catabolism
